# Protein modification > phosphorylation > protein aspartate phosphatase superfamily > FCP phosphatase families > subcluster I phosphatase

Organism: Trifolium pratense
Source: MapMan bin assignment (PLAZA 5.0)

Genes assigned to this bin (10):
TPR.G31312, TPR.G35004, TPR.G7022, TPR.G33468, TPR.G33478, TPR.G5173, TPR.G28361, TPR.G14365, TPR.G26218, TPR.G33414

Identifier: 18.4.26.1.7
Parent bin: Protein modification > phosphorylation > protein aspartate phosphatase superfamily > FCP phosphatase families
